Protein biosynthesis > translation initiation > Pre-Initiation Complex (PIC) module > eIF3 mRNA-to-PIC binding complex > component eIF3c
Oryza brachyantha, MapMan bin assignment (PLAZA 5.0)

Identifier: 17.4.1.3.3
Parent bin: Protein biosynthesis > translation initiation > Pre-Initiation Complex (PIC) module > eIF3 mRNA-to-PIC binding complex

Genes assigned to this bin (2):
- LOC102707233 (eukaryotic translation initiation factor 3 subunit C-like)
- LOC102712965 (eukaryotic translation initiation factor 3 subunit C-like)
